Organism: Arabidopsis thaliana
Source: MapMan bin assignment (MapMan store resource 532)

Genes assigned to this bin (2):
- MAC3B (MOS4-associated complex 3B)
- MAC3A (MOS4-associated complex 3A)

MapMan bin: RNA processing > pre-RNA splicing > spliceosome-associated non-snRNP MOS4-associated complex (MAC) > core components > component MAC3
Identifier: 16.1.3.1.4
Parent bin: RNA processing > pre-RNA splicing > spliceosome-associated non-snRNP MOS4-associated complex (MAC) > core components
